Organism: Amycolatopsis eburnea. Proteins placed by automatic annotation (unreviewed entries).

Sub-pathway: L-glutamate from L-proline
Step 1 of 2: proline dehydrogenase (EC 1.5.5.2). Genes: EIY87_43395 (A0A427SX80)
  L-proline + a quinone = (S)-1-pyrroline-5-carboxylate + a quinol + H(+) [RHEA:23784]
Step 2 of 2: L-glutamate gamma-semialdehyde dehydrogenase (EC 1.2.1.88). Genes: pruA (EIY87_43390, A0A427SWV8)
  L-glutamate 5-semialdehyde + NAD(+) + H2O = L-glutamate + NADH + 2 H(+) [RHEA:30235]

Pathway: L-proline degradation into L-glutamate (amino-acid degradation) in Amycolatopsis eburnea.
